Protein homeostasis > proteolysis > serine-type peptidase activities > S8-class protease (subtilisin) families > protease (SBT6.2)
Acer truncatum, MapMan bin assignment (PLAZA 5.0)

Identifier: 19.4.2.1.7
Parent bin: Protein homeostasis > proteolysis > serine-type peptidase activities > S8-class protease (subtilisin) families

Genes assigned to this bin (1):
- Atru.chr1.433
